phaeogem Chrysoparadoxa australica, a genome-scale metabolic model of Chrysoparadoxa australica: subsystems with one or two reactions (part 13 of 15)

1. RXN-20481
   malonyl-CoA + a holo [BryU acyl-carrier protein] => CoA + a malonyl-[BryU acyl-carrier protein]  (cytosol)
   Genes: (C_australica_Contig_312_17_1) or (C_australica_Contig_687_3_1) or (C_australica_Contig_8497_1_1 and C_australica_Contig_8384_1_1)
2. RXN-20482
   malonyl-CoA + a holo [BryP acyl-carrier protein] => a malonyl-[BryP acyl-carrier protein] + CoA  (cytosol)
   Genes: (C_australica_Contig_312_17_1) or (C_australica_Contig_687_3_1) or (C_australica_Contig_8497_1_1 and C_australica_Contig_8384_1_1)
Subsystem: bryostatin biosynthesis

1. RXN-20490
   malonyl-CoA + a holo [PedD acyl-carrier protein] => CoA + a malonyl-[PedD acyl-carrier protein]  (cytosol)
   Genes: (C_australica_Contig_8497_1_1 and C_australica_Contig_8384_1_1) or (C_australica_Contig_312_17_1) or (C_australica_Contig_687_3_1)
2. RXN-20498
   malonyl-CoA + a holo [PedN acyl-carrier protein] => CoA + a malonyl[PedN acyl-carrier protein]  (cytosol)
   Genes: (C_australica_Contig_8497_1_1 and C_australica_Contig_8384_1_1) or (C_australica_Contig_312_17_1) or (C_australica_Contig_687_3_1)
Subsystem: pederin biosynthesis

1. RXN-20575
   anandamide + dioxygen => (15S)-hydroperoxyanandamide  (cytosol)
   Genes: C_australica_Contig_766_5_1 and C_australica_Contig_766_6_1
Subsystem: anandamide lipoxygenation

1. RXN-20900
   keto-D-fructose + L-lysine => N6-(D-glucosyl)-L-lysine + H2O  (cytosol)
Subsystem: fructosyllysine and glucosyllysine metabolism

1. RXN-21019
   arsenous acid + 3 glutathione => arsenic triglutathione + 3 H2O  (cytosol)
Subsystem: arsenite methylation (bacterial)

1. RXN-21291
   chlorophyllide b2 + phytyl diphosphate + 2 H+ => chlorophyll b2 + diphosphate  (cytosol)
   Genes: C_australica_Contig_575_1_1
Subsystem: chlorophyll b2 biosynthesis

1. RXN-21295
   bis(tungstenpterin) cofactor + 2 GTP + 2 H+ => bis(guanylyl tungstenpterin) cofactor + 2 diphosphate  (cytosol)
   Genes: C_australica_Contig_21840_1_1
Subsystem: bis(guanylyl tungstenpterin) cofactor biosynthesis

1. L-Dehydroascorbate lactonohydrolase
   dehydroascorbate + H2O => 2,3-didehydro-L-gulonate  (cytosol)
Subsystem: L-ascorbate degradation V

1. RXN-21551
   phytate + Cu2+ => CuII-phytate  (cytosol)
Subsystem: cytidylyl copper-molybdenum cofactor biosynthesis

1. IscS
   L-cysteine + a [bis(guanylyl molybdopterin) cofactor chaperone]-L-cysteine => L-alanine + a [bis(guanylyl molybdopterin) cofactor chaperone]-S-sulfanyl-L-cysteine  (cytosol)
   Genes: (C_australica_Contig_760_5_4) or (C_australica_Contig_154_5_1) or (C_australica_Contig_17775_1_1) or (C_australica_Contig_773_4_1) or (C_australica_Contig_136_1_2) or (C_australica_Contig_6555_1_1 and C_australica_Contig_8795_1_1) or (C_australica_Contig_12515_1_1) or (C_australica_Contig_7253_1_1) or (C_australica_Contig_4184_1_1 and C_australica_Contig_21842_1_1 and C_australica_Contig_7253_1_1 and C_australica_Contig_136_1_2 and C_australica_Contig_8063_1_1) or (C_australica_Contig_4184_1_1)
Subsystem: bis(guanylyl molybdopterin) cofactor sulfurylation

1. RXN-21711
   N-β-aspartyl-L-arginine + H2O => L-aspartate + L-arginine  (cytosol)
   Genes: C_australica_Contig_21452_1_1
Subsystem: cyanophycin metabolism

1. propionate-CoA ligase
   CoA + acrylate + ATP => acryloyl-CoA + diphosphate + AMP  (cytosol)
   Genes: (C_australica_Contig_18457_1_1) or (C_australica_Contig_17010_1_1)
Subsystem: acrylate degradation II

1. RXN-21778
   an O-(long-chain-acyl)-L-carnitine + CoA => a long-chain fatty acyl-CoA + L-carnitine  (cytosol)
   Genes: (C_australica_Contig_623_2_4) or (C_australica_Contig_592_3_17)
2. RXN-9918
   a long-chain fatty acyl-CoA + L-carnitine => an O-(long-chain-acyl)-L-carnitine + CoA  (cytosol)
   Genes: (C_australica_Contig_592_3_17) or (C_australica_Contig_623_2_4)
Subsystem: mitochondrial L-carnitine shuttle

1. RXN-21978
   androsterone + NADPH + H+ => 5-α-androstan-3α,17β-diol + NADP+  (cytosol)
   Genes: C_australica_Contig_4861_1_1
Subsystem: backdoor pathway of androgen biosynthesis

1. RXN-22497
   2-amino-2'-deoxy-N6-[(2S)-succino]adenylate => dZMP + fumarate  (cytosol)
   Genes: (C_australica_Contig_1919_1_2) or (C_australica_Contig_247_1_1) or (C_australica_Contig_178_10_2) or (C_australica_Contig_7563_1_1) or (C_australica_Contig_16293_1_1) or (C_australica_Contig_17710_1_1) or (C_australica_Contig_4299_1_1 and C_australica_Contig_7563_1_1 and C_australica_Contig_17710_1_1)
2. RXN-22498
   ATP + dZMP => dZDP + ADP  (cytosol)
   Genes: (C_australica_Contig_8_10_11) or (C_australica_Contig_8818_1_1)
Subsystem: dZTP biosynthesis

1. RXN-22606
   L-cysteine + fumarate => S-(2-succinyl)-L-cysteine  (cytosol)
Subsystem: S-(2-succinyl)-L-cysteine degradation

1. RXN-22660
   crotonate + a soluble [acyl-carrier protein] + ATP => a crotonyl-[acp] + AMP + diphosphate  (cytosol)
   Genes: (C_australica_Contig_14732_1_1 and C_australica_Contig_8845_1_1 and C_australica_Contig_4787_2_1) or (C_australica_Contig_1348_1_5) or (C_australica_Contig_815_2_2)
2. RXN-22664
   (3R)-3-isocyanylbutanoate + a soluble [acyl-carrier protein] + ATP => a (3R)-3-isocyanylbutanoyl-[acp] + AMP + diphosphate  (cytosol)
   Genes: (C_australica_Contig_14732_1_1 and C_australica_Contig_8845_1_1 and C_australica_Contig_4787_2_1) or (C_australica_Contig_1348_1_5) or (C_australica_Contig_815_2_2)
Subsystem: (3R)-N-[(2S)-1-hydroxy-6-[(3R)-3-isocyanobutanamido]hexan-2-yl]-3-isocyanobutanamide biosynthesis

1. 4-Hydroxy-4-carboxymethyl-2-oxoglutarate pyruvate-lyase
   2-hydroxy-4-oxobutane-1,2,4-tricarboxylate <=> pyruvate + oxaloacetate  (cytosol)
   Genes: (C_australica_Contig_3100_2_1) or (C_australica_Contig_6814_1_1)
2. 4-oxalomesaconate keto---enol-isomerase
   (1E)-4-oxobut-1-ene-1,2,4-tricarboxylate <=> (1E,3E)-4-hydroxybuta-1,3-diene-1,2,4-tricarboxylate  (cytosol)
Subsystem: gallate degradation I

1. coniferyl alcohol:NADP+ oxidoreductase
   coniferyl alcohol + NADP+ <=> coniferaldehyde + NADPH + H+  (cytosol)
   Genes: (C_australica_Contig_7636_1_1) or (C_australica_Contig_42_1_1)
Subsystem: capsiconiate biosynthesis

1. 3-Oxopropanoate:NAD+ oxidoreductase (decarboxylating,
   3-oxopropanoate + CoA + NAD+ => acetyl-CoA + CO2 + NADH  (cytosol)
   Genes: (C_australica_Contig_697_9_10 and C_australica_Contig_842_2_1) or (C_australica_Contig_1530_2_1)
2. rxn02261
   3-hydroxypropanoyl-CoA + H2O => H+ + 3-hydroxypropanoate + CoA  (cytosol)
   Genes: (C_australica_Contig_1605_1_3) or (C_australica_Contig_1690_4_1 and C_australica_Contig_7850_1_1) or (C_australica_Contig_476_7_2) or (C_australica_Contig_326_2_3)
Subsystem: propanoyl-CoA degradation II

1. 3-Oxopropanoate:NAD+ oxidoreductase (decarboxylating,
   3-oxopropanoate + CoA + NAD+ => acetyl-CoA + CO2 + NADH  (cytosol)
   Genes: (C_australica_Contig_697_9_10 and C_australica_Contig_842_2_1) or (C_australica_Contig_1530_2_1)
Subsystem: beta-alanine degradation II

1. 3-Oxopropanoate:NAD+ oxidoreductase (decarboxylating,
   3-oxopropanoate + CoA + NAD+ => acetyl-CoA + CO2 + NADH  (cytosol)
   Genes: (C_australica_Contig_697_9_10 and C_australica_Contig_842_2_1) or (C_australica_Contig_1530_2_1)
Subsystem: beta-alanine degradation I

1. IAA-Ala conjugate hydrolase
   (indol-3-yl)acetyl-L-alanine + H2O => (indol-3-yl)acetate + L-alanine  (cytosol)
   Genes: C_australica_Contig_14269_1_1 and C_australica_Contig_8148_1_1
2. IAA-Leu conjugate hydrolase
   (indol-3-yl)acetyl-L-leucine + H2O => (indol-3-yl)acetate + L-leucine  (cytosol)
   Genes: C_australica_Contig_14269_1_1 and C_australica_Contig_8148_1_1
Subsystem: indole-3-acetate activation I

1. flavanone lyase (decyclizing)
   isoliquiritigenin => (2S)-liquiritigenin  (cytosol)
   Genes: (C_australica_Contig_457_4_2) or (C_australica_Contig_498_8_2) or (C_australica_Contig_1335_3_1) or (C_australica_Contig_255_9_5)
Subsystem: echinatin biosynthesis

1. flavanone lyase (decyclizing)
   isoliquiritigenin => (2S)-liquiritigenin  (cytosol)
   Genes: (C_australica_Contig_457_4_2) or (C_australica_Contig_498_8_2) or (C_australica_Contig_1335_3_1) or (C_australica_Contig_255_9_5)
Subsystem: isoflavonoid biosynthesis I

1. RXN-34
   L-canavanine + H2O => H+ + L-canaline + urea  (cytosol)
   Genes: (C_australica_Contig_343_5_1) or (C_australica_Contig_1440_2_2) or (C_australica_Contig_3151_1_1) or (C_australica_Contig_276_4_2)
Subsystem: canavanine degradation

1. RXN-3482
   pyruvate + hydroxylamine => pyruvic oxime + H2O  (cytosol)
Subsystem: ammonia oxidation III

1. Folatepolyglutamate(n)
   a tetrahydrofolate + H2O => L-glutamate + 5,6,7,8-tetrahydrofolate  (cytosol)
   Genes: (C_australica_Contig_985_4_3) or (C_australica_Contig_5286_1_1)
Subsystem: glutamate removal from folates

1. RXN-3945
   isatinate + H+ => O-aminobenzaldehyde + CO2  (cytosol)
   Genes: C_australica_Contig_9285_1_1
Subsystem: indole-3-acetate degradation II

1. RXN-4342
   a reduced [NADPH-hemoprotein reductase] + 1,8-cineole + dioxygen => an oxidized [NADPH-hemoprotein reductase] + 2-exo-hydroxy-1,8-cineole + H2O  (cytosol)
   Genes: C_australica_Contig_6793_1_1
Subsystem: 1,8-cineole degradation

1. RXN-4444
   a long-chain fatty alcohol + dioxygen => a long-chain fatty aldehyde + hydrogen peroxide  (cytosol)
   Genes: C_australica_Contig_62_21_1
Subsystem: alkane oxidation

1. chlorophyllide-a:NADP+ oxidoreductase
   NADPH + H+ + chlorophyllide a2 => chlorophyllide a + NADP+  (cytosol)
   Genes: C_australica_Contig_245_17_1
Subsystem: bacteriochlorophyll d biosynthesis

1. chlorophyllide-a:NADP+ oxidoreductase
   NADPH + H+ + chlorophyllide a2 => chlorophyllide a + NADP+  (cytosol)
   Genes: C_australica_Contig_245_17_1
Subsystem: chlorophyll a biosynthesis I

1. chlorophyllide-a:NADP+ oxidoreductase
   NADPH + H+ + chlorophyllide a2 => chlorophyllide a + NADP+  (cytosol)
   Genes: C_australica_Contig_245_17_1
2. RXN-7663
   H+ + chlorophyllide a + geranylgeranyl diphosphate => geranylgeranyl chlorophyll a + diphosphate  (cytosol)
   Genes: C_australica_Contig_575_1_1
Subsystem: chlorophyll a biosynthesis II

1. chlorophyllide-a:NADP+ oxidoreductase
   NADPH + H+ + chlorophyllide a2 => chlorophyllide a + NADP+  (cytosol)
   Genes: C_australica_Contig_245_17_1
Subsystem: bacteriochlorophyll e biosynthesis

1. chlorophyllide-a:NADP+ oxidoreductase
   NADPH + H+ + chlorophyllide a2 => chlorophyllide a + NADP+  (cytosol)
   Genes: C_australica_Contig_245_17_1
Subsystem: bacteriochlorophyll a biosynthesis

1. chlorophyllide-a:NADP+ oxidoreductase
   NADPH + H+ + chlorophyllide a2 => chlorophyllide a + NADP+  (cytosol)
   Genes: C_australica_Contig_245_17_1
Subsystem: bacteriochlorophyll c biosynthesis

1. diacylglycerol cholinephosphotransferase
   a 1,2-diacyl-sn-glycerol + CDP-choline <=> a phosphatidylcholine + CMP + H+  (cytosol)
   Genes: (C_australica_Contig_86_22_1) or (C_australica_Contig_164_3_2) or (C_australica_Contig_1366_1_1) or (C_australica_Contig_857_7_2) or (C_australica_Contig_86_22_1 and C_australica_Contig_164_3_2)
Subsystem: phosphatidylcholine resynthesis via glycerophosphocholine

1. diacylglycerol cholinephosphotransferase
   a 1,2-diacyl-sn-glycerol + CDP-choline <=> a phosphatidylcholine + CMP + H+  (cytosol)
   Genes: (C_australica_Contig_86_22_1) or (C_australica_Contig_164_3_2) or (C_australica_Contig_1366_1_1) or (C_australica_Contig_857_7_2) or (C_australica_Contig_86_22_1 and C_australica_Contig_164_3_2)
Subsystem: diacylglycerol biosynthesis (PUFA enrichment in oilseed)

1. Nicotinamide ribonucleotide phosphohydrolase
   β-nicotinamide D-ribonucleotide + H2O => 1-(β-D ribofuranosyl)nicotinamide + phosphate  (cytosol)
   Genes: (C_australica_Contig_15_2_1) or (C_australica_Contig_139_16_2) or (C_australica_Contig_95_13_1) or (C_australica_Contig_789_2_1) or (C_australica_Contig_566_13_1)
Subsystem: NAD salvage pathway III (to nicotinamide riboside)

1. Pyruvate carboxy-lyase
   pyruvate + H+ => acetaldehyde + CO2  (cytosol)
   Genes: C_australica_Contig_261_12_1
Subsystem: acetaldehyde biosynthesis II

1. Pyruvate carboxy-lyase
   pyruvate + H+ => acetaldehyde + CO2  (cytosol)
   Genes: C_australica_Contig_261_12_1
Subsystem: pyruvate fermentation to acetate VIII

1. Pyruvate carboxy-lyase
   pyruvate + H+ => acetaldehyde + CO2  (cytosol)
   Genes: C_australica_Contig_261_12_1
Subsystem: pyruvate fermentation to acetoin III

1. poylamine oxidase
   spermine + dioxygen + H2O => spermidine + 3-aminopropanal + hydrogen peroxide  (cytosol)
   Genes: C_australica_Contig_96_9_1
2. beta-Aminopropion aldehyde:NAD+ oxidoreductase
   3-aminopropanal + NAD(P)+ + H2O => β-alanine + NAD(P)H + 2 H+  (cytosol)
   Genes: (C_australica_Contig_749_5_3) or (C_australica_Contig_1333_4_1)
Subsystem: beta-alanine biosynthesis IV

1. beta-Aminopropion aldehyde:NAD+ oxidoreductase
   3-aminopropanal + NAD(P)+ + H2O => β-alanine + NAD(P)H + 2 H+  (cytosol)
   Genes: (C_australica_Contig_749_5_3) or (C_australica_Contig_1333_4_1)
Subsystem: beta-alanine biosynthesis I

1. rxn02261
   3-hydroxypropanoyl-CoA + H2O => H+ + 3-hydroxypropanoate + CoA  (cytosol)
   Genes: (C_australica_Contig_1605_1_3) or (C_australica_Contig_1690_4_1 and C_australica_Contig_7850_1_1) or (C_australica_Contig_476_7_2) or (C_australica_Contig_326_2_3)
2. 3-Oxopropanoate:NAD+ oxidoreductase (decarboxylating,
   3-oxopropanoate + NAD(P)+ + CoA => acetyl-CoA + CO2 + NAD(P)H  (cytosol)
   Genes: (C_australica_Contig_697_9_10 and C_australica_Contig_842_2_1) or (C_australica_Contig_1530_2_1)
Subsystem: acrylate degradation

1. rxn05118
   4-aminobutanal <=> 1-pyrroline + H2O  (cytosol)
Subsystem: putrescine degradation IV

1. 2-Oxosuccinamate amidohydrolase
   2-oxosuccinamate + H2O => oxaloacetate + ammonium  (cytosol)
   Genes: (C_australica_Contig_504_3_1) or (C_australica_Contig_1822_1_14) or (C_australica_Contig_411_9_1) or (C_australica_Contig_512_7_1) or (C_australica_Contig_13559_1_1) or (C_australica_Contig_521_10_2)
Subsystem: L-asparagine degradation II

1. benzoyl-CoA:benzyl alcohol O-benzoyltransferase
   benzoyl-CoA + benzyl alcohol => benzylbenzoate + CoA  (cytosol)
   Genes: C_australica_Contig_682_4_2
Subsystem: volatile esters biosynthesis (during fruit ripening)

1. benzoyl-CoA:benzyl alcohol O-benzoyltransferase
   benzoyl-CoA + benzyl alcohol => benzylbenzoate + CoA  (cytosol)
   Genes: C_australica_Contig_682_4_2
Subsystem: volatile benzenoid biosynthesis I (ester formation)

1. 4-aminobutanoate:pyruvate aminotransferase
   4-aminobutanoate + pyruvate <=> succinate semialdehyde + L-alanine  (cytosol)
   Genes: (C_australica_Contig_3139_1_1 and C_australica_Contig_7743_1_1) or (C_australica_Contig_5822_1_1)
Subsystem: 4-aminobutanoate degradation IV

1. RXN-716
   cathasterone + dioxygen + a reduced [NADPH-hemoprotein reductase] => teasterone + H2O + an oxidized [NADPH-hemoprotein reductase]  (cytosol)
   Genes: (C_australica_Contig_295_2_1) or (C_australica_Contig_2833_1_1)
2. 6-Deoxocathasterone:brassinosteroid C23alpha-hydroxylase
   6-deoxocathasterone + dioxygen + a reduced [NADPH-hemoprotein reductase] => 6-deoxoteasterone + H2O + an oxidized [NADPH-hemoprotein reductase]  (cytosol)
   Genes: (C_australica_Contig_295_2_1) or (C_australica_Contig_2833_1_1)
Subsystem: brassinolide biosynthesis I

1. RXN-7282
   2-oxopent-4-enoate <=> (2Z)-2-hydroxypenta-2,4-dienoate  (cytosol)
Subsystem: carbazole degradation

1. RXN-7282
   2-oxopent-4-enoate <=> (2Z)-2-hydroxypenta-2,4-dienoate  (cytosol)
Subsystem: fluorene degradation I

1. RXN-7421
   S-adenosyl-L-methionine + a [phospholipid]-oleate => a [phospholipid]-9,10-methyleneoctadecanoate + S-adenosyl-L-homocysteine + H+  (cytosol)
   Genes: (C_australica_Contig_2114_2_1 and C_australica_Contig_5589_1_1) or (C_australica_Contig_10274_1_1) or (C_australica_Contig_8358_1_1) or (C_australica_Contig_5589_1_1) or (C_australica_Contig_13201_1_1) or (C_australica_Contig_29_8_2)
Subsystem: sterculate biosynthesis

1. indole-3-acetonitrile hydratase
   (indol-3-yl)acetonitrile + H2O => (indol-3-yl)acetamide  (cytosol)
   Genes: C_australica_Contig_6839_1_1
2. Indole-3-acetamide amidohydrolase
   (indol-3-yl)acetamide + H2O => (indol-3-yl)acetate + ammonium  (cytosol)
   Genes: (C_australica_Contig_867_4_1) or (C_australica_Contig_16648_1_1)
Subsystem: indole-3-acetate biosynthesis IV (bacteria)

1. rxn03330
   3-(imidazol-5-yl)lactate + NAD+ <=> 3-(imidazol-5-yl)pyruvate + NADH + H+  (cytosol)
   Genes: C_australica_Contig_4247_2_1
Subsystem: L-histidine degradation V

1. RXN-761
   ADP-α-D-glucose + D-glucopyranose 6-phosphate => α,α-trehalose 6-phosphate + ADP + H+  (cytosol)
   Genes: (C_australica_Contig_591_9_1) or (C_australica_Contig_233_12_37) or (C_australica_Contig_731_6_1) or (C_australica_Contig_21900_1_1)
2. Trehalose-6-phosphate phosphohydrolase
   α,α-trehalose 6-phosphate + H2O => α,α-trehalose + phosphate  (cytosol)
   Genes: (C_australica_Contig_252_5_3) or (C_australica_Contig_252_5_1) or (C_australica_Contig_591_9_1) or (C_australica_Contig_233_12_37) or (C_australica_Contig_731_6_1) or (C_australica_Contig_199_22_3) or (C_australica_Contig_156_1_1) or (C_australica_Contig_424_1_7) or (C_australica_Contig_199_20_1) or (C_australica_Contig_252_5_3 and C_australica_Contig_252_5_1)
Subsystem: trehalose biosynthesis II

1. flavanone lyase (decyclizing)
   pinocembrin chalcone => H+ + (2S)-pinocembrin  (cytosol)
   Genes: (C_australica_Contig_457_4_2) or (C_australica_Contig_498_8_2) or (C_australica_Contig_1335_3_1) or (C_australica_Contig_255_9_5)
Subsystem: pinobanksin biosynthesis

1. CTP:phytol O-phosphotransferase
   phytol + CTP => H+ + phytyl monophosphate + CDP  (cytosol)
   Genes: C_australica_Contig_1122_3_1
Subsystem: phytol salvage pathway

1. decarboxylase
   H+ + 4-(methylsulfanyl)-2-oxobutanoate => 3-(methylsulfanyl)propanal + CO2  (cytosol)
   Genes: C_australica_Contig_261_12_1
Subsystem: L-methionine degradation III

1. GDP-mannose 3,5-epimerase
   GDP-α-D-mannose => GDP-β-L-gulose  (cytosol)
   Genes: C_australica_Contig_313_11_1 and C_australica_Contig_3517_2_1
Subsystem: L-ascorbate biosynthesis II (L-gulose pathway)

1. GDP-mannose 3,5-epimerase
   GDP-α-D-mannose => GDP-β-L-galactose  (cytosol)
   Genes: C_australica_Contig_313_11_1 and C_australica_Contig_3517_2_1
Subsystem: GDP-L-galactose biosynthesis

1. GDP-mannose 3,5-epimerase
   GDP-α-D-mannose => GDP-β-L-galactose  (cytosol)
   Genes: C_australica_Contig_313_11_1 and C_australica_Contig_3517_2_1
Subsystem: extended VTC2 cycle

1. GDP-mannose 3,5-epimerase
   GDP-α-D-mannose => GDP-β-L-galactose  (cytosol)
   Genes: C_australica_Contig_313_11_1 and C_australica_Contig_3517_2_1
Subsystem: VTC2 cycle

1. leucodelphinidin:NADP+ 4-oxidoreductase
   (+)-dihydromyricetin + NADPH + 2 H+ => (2R,3S,4S)-leucodelphinidin + NADP+  (cytosol)
   Genes: C_australica_Contig_499_6_2
Subsystem: leucodelphinidin biosynthesis

1. myristoyl-[acyl-carrier-protein] hydrolase
   a fatty acyl-[acyl-carrier protein] + H2O => a fatty acid + a soluble [acyl-carrier protein] + H+  (cytosol)
   Genes: (C_australica_Contig_4003_3_1) or (C_australica_Contig_7097_1_1 and C_australica_Contig_257_17_1) or (C_australica_Contig_257_17_1) or (C_australica_Contig_687_3_1) or (C_australica_Contig_7097_1_1 and C_australica_Contig_257_17_1 and C_australica_Contig_687_3_1)
Subsystem: acyl-[acyl-carrier protein] thioesterase pathway

1. Palmitate:CoA ligase (AMP-forming)
   a long-chain fatty acid + CoA + ATP => a long-chain fatty acyl-CoA + diphosphate + AMP  (cytosol)
   Genes: (C_australica_Contig_1609_2_3) or (C_australica_Contig_231_1_1) or (C_australica_Contig_65_34_1) or (C_australica_Contig_1544_6_1) or (C_australica_Contig_1147_2_6) or (C_australica_Contig_999_9_2) or (C_australica_Contig_16486_1_1) or (C_australica_Contig_211_3_1) or (C_australica_Contig_21416_1_1 and C_australica_Contig_2979_1_1 and C_australica_Contig_3760_1_1) or (C_australica_Contig_1348_1_5) or (C_australica_Contig_2979_1_1) or (C_australica_Contig_1712_2_1) or (C_australica_Contig_3710_1_1) or (C_australica_Contig_12965_1_1) or (C_australica_Contig_7345_1_1) or (C_australica_Contig_3149_3_1 and C_australica_Contig_2723_1_1 and C_australica_Contig_1147_2_6) or (C_australica_Contig_815_2_2) or (C_australica_Contig_8781_1_1) or (C_australica_Contig_16909_1_1) or (C_australica_Contig_18120_1_1) or (C_australica_Contig_3515_1_1) or (C_australica_Contig_14616_1_1)
Subsystem: alkane biosynthesis II

1. Palmitate:CoA ligase (AMP-forming)
   a long-chain fatty acid + CoA + ATP => a long-chain fatty acyl-CoA + diphosphate + AMP  (cytosol)
   Genes: (C_australica_Contig_1609_2_3) or (C_australica_Contig_231_1_1) or (C_australica_Contig_65_34_1) or (C_australica_Contig_1544_6_1) or (C_australica_Contig_1147_2_6) or (C_australica_Contig_999_9_2) or (C_australica_Contig_16486_1_1) or (C_australica_Contig_211_3_1) or (C_australica_Contig_21416_1_1 and C_australica_Contig_2979_1_1 and C_australica_Contig_3760_1_1) or (C_australica_Contig_1348_1_5) or (C_australica_Contig_2979_1_1) or (C_australica_Contig_1712_2_1) or (C_australica_Contig_3710_1_1) or (C_australica_Contig_12965_1_1) or (C_australica_Contig_7345_1_1) or (C_australica_Contig_3149_3_1 and C_australica_Contig_2723_1_1 and C_australica_Contig_1147_2_6) or (C_australica_Contig_815_2_2) or (C_australica_Contig_8781_1_1) or (C_australica_Contig_16909_1_1) or (C_australica_Contig_18120_1_1) or (C_australica_Contig_3515_1_1) or (C_australica_Contig_14616_1_1)
Subsystem: long-chain fatty acid activation

1. violaxanthin-capsorubin isomerase (ketone-forming)
   violaxanthin => capsorubin  (cytosol)
   Genes: (C_australica_Contig_1684_1_1) or (C_australica_Contig_1602_4_7)
2. antheraxanthin-capsanthin isomerase (ketone-forming)
   antheraxanthin => capsanthin  (cytosol)
   Genes: (C_australica_Contig_1684_1_1) or (C_australica_Contig_1602_4_7)
Subsystem: capsanthin and capsorubin biosynthesis

1. putrescine:pyruvate aminotransferase
   putrescine + pyruvate <=> 4-aminobutanal + L-alanine  (cytosol)
   Genes: C_australica_Contig_5822_1_1
Subsystem: putrescine degradation V

1. rxn07631
   δ-carotene => ε-carotene  (cytosol)
   Genes: C_australica_Contig_1602_4_7
Subsystem: lactucaxanthin biosynthesis

1. trimethylamine-corrinoid protein Co-methyltransferase
   trimethylamine + a [Co(I) trimethylamine-specific corrinoid protein] + H+ => a [methyl-Co(III) trimethylamine-specific corrinoid protein] + dimethylamine  (cytosol)
   Genes: (C_australica_Contig_2499_2_1) or (C_australica_Contig_4397_1_1) or (C_australica_Contig_9319_2_1) or (C_australica_Contig_2875_1_1)
Subsystem: methanogenesis from trimethylamine

1. RXN-8141
   a CDP-diacylglycerol + a phosphatidylglycerol => a cardiolipin + CMP + H+  (cytosol)
   Genes: (C_australica_Contig_9029_1_1) or (C_australica_Contig_846_1_2)
Subsystem: cardiolipin and phosphatidylethanolamine biosynthesis (Xanthomonas)

1. hydrogen-sulfide:flavocytochrome c oxidoreductase
   hydrogen sulfide + 2 an oxidized c-type cytochrome => sulfur(0) + 2 a reduced c-type cytochrome + 2 H+  (cytosol)
   Genes: (C_australica_Contig_15022_2_1) or (C_australica_Contig_13030_1_1)
Subsystem: sulfide oxidation II (sulfide dehydrogenase)

1. 6-Amino-2-oxohexanoate cyclation
   H+ + 1-piperideine-2-carboxylate + H2O <=> 6-amino-2-oxohexanoate  (cytosol)
Subsystem: N-hydroxy-L-pipecolate biosynthesis

1. 6-Amino-2-oxohexanoate cyclation
   H+ + 1-piperideine-2-carboxylate + H2O <=> 6-amino-2-oxohexanoate  (cytosol)
2. RXN-8243
   6-amino-2-oxohexanoate + hydrogen peroxide => 5-aminopentanoate + CO2 + H2O  (cytosol)
Subsystem: L-lysine degradation VII

1. 2-Aminoadipate 6-semialdehyde
   (S)-2-amino-6-oxohexanoate <=> 1-piperideine 6-carboxylate + H2O + H+  (cytosol)
Subsystem: L-lysine degradation VI

1. 2-Aminoadipate 6-semialdehyde
   (S)-2-amino-6-oxohexanoate <=> 1-piperideine 6-carboxylate + H2O + H+  (cytosol)
Subsystem: L-lysine degradation IX

1. 2-Aminoadipate 6-semialdehyde
   (S)-2-amino-6-oxohexanoate <=> 1-piperideine 6-carboxylate + H2O + H+  (cytosol)
Subsystem: L-lysine degradation VIII

1. RXN-8182
   glutarate semialdehyde + NADP+ + H2O => glutarate + NADPH + 2 H+  (cytosol)
   Genes: (C_australica_Contig_5707_1_1 and C_australica_Contig_10056_1_1 and C_australica_Contig_10345_1_1 and C_australica_Contig_4678_1_1 and C_australica_Contig_15195_1_1 and C_australica_Contig_16365_1_1 and C_australica_Contig_5085_1_1 and C_australica_Contig_8504_1_1) or (C_australica_Contig_1440_2_2) or (C_australica_Contig_5085_1_1) or (C_australica_Contig_6058_1_1) or (C_australica_Contig_6853_1_1)
Subsystem: L-lysine degradation III

1. RXN-8182
   glutarate semialdehyde + NADP+ + H2O => glutarate + NADPH + 2 H+  (cytosol)
   Genes: (C_australica_Contig_5707_1_1 and C_australica_Contig_10056_1_1 and C_australica_Contig_10345_1_1 and C_australica_Contig_4678_1_1 and C_australica_Contig_15195_1_1 and C_australica_Contig_16365_1_1 and C_australica_Contig_5085_1_1 and C_australica_Contig_8504_1_1) or (C_australica_Contig_1440_2_2) or (C_australica_Contig_5085_1_1) or (C_australica_Contig_6058_1_1) or (C_australica_Contig_6853_1_1)
Subsystem: L-lysine degradation I

1. ATP:molybdopterin adenylyltransferase
   H+ + molybdopterin + ATP => molybdopterin adenine dinucleotide + diphosphate  (cytosol)
   Genes: (C_australica_Contig_34_14_2) or (C_australica_Contig_1181_3_1) or (C_australica_Contig_702_4_1 and C_australica_Contig_702_5_1 and C_australica_Contig_702_7_1 and C_australica_Contig_702_3_1) or (C_australica_Contig_702_4_1 and C_australica_Contig_702_5_1 and C_australica_Contig_702_7_1) or (C_australica_Contig_3724_1_1) or (C_australica_Contig_11047_1_1 and C_australica_Contig_2682_1_1) or (C_australica_Contig_11047_1_1 and C_australica_Contig_16067_1_1 and C_australica_Contig_2682_1_1) or (C_australica_Contig_702_3_1)
2. tungstate transport via ABC system
   tungstate [extracellular] + ATP [cytosol] + H2O [cytosol] => tungstate [cytosol] + ADP [cytosol] + phosphate [cytosol] + H+ [cytosol]
   Genes: (C_australica_Contig_6349_2_1) or (C_australica_Contig_4416_2_1) or (C_australica_Contig_15101_1_1)
Subsystem: bis(tungstenpterin) cofactor biosynthesis

1. α-linolenate Δ6-desaturase
   a [glycerolipid]-α-linolenate + dioxygen + 2 a ferrocytochrome b5 + 2 H+ => a [glycerolipid]-stearidonate + 2 a ferricytochrome b5 + 2 H2O  (cytosol)
   Genes: (C_australica_Contig_799_1_1) or (C_australica_Contig_404_9_8) or (C_australica_Contig_12_44_5)
2. eicosatetraenoate delta5 desaturase
   a [glycerolipid]-(8Z,11Z,14Z,17Z)-icosatetraenoate + dioxygen + 2 a ferrocytochrome b5 + 2 H+ => a [glycerolipid]-(5Z,8Z,11Z,14Z,17Z)-icosapentaenoate + 2 H2O + 2 a ferricytochrome b5  (cytosol)
   Genes: C_australica_Contig_822_9_2
Subsystem: icosapentaenoate biosynthesis I (lower eukaryotes)

1. Mo-molybdopterin cofactor sulfurase
   MoO3-molybdopterin cofactor + L-cysteine + a reduced two electron carrier => Mo(O)2(S)-molybdopterin cofactor + L-alanine + H2O + an oxidized electron carrier  (cytosol)
   Genes: (C_australica_Contig_53_8_1) or (C_australica_Contig_53_6_1) or (C_australica_Contig_435_7_2) or (C_australica_Contig_53_8_1 and C_australica_Contig_53_6_1) or (C_australica_Contig_435_7_2 and C_australica_Contig_6649_1_1)
Subsystem: molybdenum cofactor sulfulylation (eukaryotes)

1. RXN-8380
   sulfur(0) + hydrosulfide => a polysulfide + H+  (cytosol)
Subsystem: sulfur reduction II (via polysulfide)

1. rxn11972
   dopaquinone => H+ + leucodopachrome  (cytosol)
Subsystem: betacyanin biosynthesis

1. 3-Hydroxy-L-tyrosine carboxy-lyase
   H+ + L-dopa => dopamine + CO2  (cytosol)
   Genes: (C_australica_Contig_11980_2_1) or (C_australica_Contig_522_11_1) or (C_australica_Contig_9483_2_1 and C_australica_Contig_8763_1_1) or (C_australica_Contig_2016_1_1 and C_australica_Contig_471_10_1 and C_australica_Contig_471_9_1) or (C_australica_Contig_22198_1_1) or (C_australica_Contig_3958_1_1)
2. R08835
   dopamine + betalamate => H+ + miraxanthin V + H2O  (cytosol)
Subsystem: betaxanthin biosynthesis (via dopamine)

1. RXN-8748
   ethylphosphate + H2O => ethanol + phosphate  (cytosol)
   Genes: C_australica_Contig_1315_3_1
Subsystem: diethylphosphate degradation

1. 2,5-dioxopentanoate:NADP+ 5-oxidoreductase
   2,5-dioxopentanoate + H2O + NAD(P)+ => 2-oxoglutarate + NAD(P)H + 2 H+  (cytosol)
   Genes: C_australica_Contig_6058_1_1
Subsystem: L-lyxonate degradation

1. RXN-8840
   H+ + (2Z,4E)-2-amino-5-methyl-muconate + H2O => (E)-5-methyl-2-oxo-3-hex-3-enedioate + ammonium  (cytosol)
   Genes: C_australica_Contig_1409_3_4
2. RXN-8841
   H+ + (E)-5-methyl-2-oxo-3-hex-3-enedioate => (4E)-2-oxo-hex-4-enoate + CO2  (cytosol)
   Genes: C_australica_Contig_5350_2_1
Subsystem: 4-nitrotoluene degradation II

1. 2-Aminoacrylate aminohydrolase
   2-aminoprop-2-enoate + H2O => pyruvate + ammonium  (cytosol)
Subsystem: ethiin metabolism

1. 2-Aminoacrylate aminohydrolase
   2-aminoprop-2-enoate + H2O => pyruvate + ammonium  (cytosol)
Subsystem: alliin metabolism

1. 2-Aminoacrylate aminohydrolase
   2-aminoprop-2-enoate + H2O => pyruvate + ammonium  (cytosol)
Subsystem: methiin metabolism

1. 2-Aminoacrylate aminohydrolase
   2-aminoprop-2-enoate + H2O => pyruvate + ammonium  (cytosol)
Subsystem: propanethial S-oxide biosynthesis

1. 2-Aminoacrylate aminohydrolase
   2-aminoprop-2-enoate + H2O => pyruvate + ammonium  (cytosol)
Subsystem: (Z)-phenylmethanethial S-oxide biosynthesis

1. biuret amidohydrolase
   biuret + H2O => urea-1-carboxylate + ammonium  (cytosol)
   Genes: C_australica_Contig_7222_1_1
2. cyanase
   carbamate + 2 H+ => CO2 + ammonium  (cytosol)
Subsystem: cyanuric acid degradation II

1. RXN-8941
   γ-glutamyl-isopropylamide + dioxygen + NAD(P)H + H+ => N-(γ-L-glutamyl)-L-alaninol + H2O + NAD(P)+  (cytosol)
   Genes: (C_australica_Contig_1078_3_3) or (C_australica_Contig_396_5_1) or (C_australica_Contig_852_2_1) or (C_australica_Contig_106_20_1) or (C_australica_Contig_1737_2_2) or (C_australica_Contig_1331_3_4)
Subsystem: isopropylamine degradation

1. Octaprenyl pyrophosphate synthase
   (2E,6E)-farnesyl diphosphate + 5 3-methylbut-3-en-1-yl diphosphate => all-trans-octaprenyl diphosphate + 5 diphosphate  (cytosol)
   Genes: C_australica_Contig_17942_1_1
Subsystem: octaprenyl diphosphate biosynthesis

1. di-trans,poly-cis-Decaprenyl-diphosphate:isopentenyl-diphosphate
   (2E,6E)-farnesyl diphosphate + 8 3-methylbut-3-en-1-yl diphosphate => di-trans,octa-cis-undecaprenyl diphosphate + 8 diphosphate  (cytosol)
   Genes: (C_australica_Contig_14927_1_1 and C_australica_Contig_798_5_1) or (C_australica_Contig_14927_1_1) or (C_australica_Contig_12764_1_1)
2. Undecaprenyl-diphosphate phosphohydrolase
   di-trans,octa-cis-undecaprenyl diphosphate + H2O => phosphate + H+ + di-trans,octa-cis-undecaprenyl phosphate  (cytosol)
   Genes: (C_australica_Contig_15408_1_1) or (C_australica_Contig_12770_1_1)
Subsystem: di-trans,poly-cis-undecaprenyl phosphate biosynthesis

1. rxn03894
   all-trans-hexaprenyl diphosphate + 4-Hydroxybenzoate => 4-hydroxy-3-hexaprenylbenzoate + diphosphate  (cytosol)
   Genes: (C_australica_Contig_21208_1_1) or (C_australica_Contig_2133_2_1) or (C_australica_Contig_269_13_2)
2. RXN3O-54
   2-all trans-hexaprenyl-6-methoxyhydroquinone + S-adenosyl-L-methionine => H+ + 2-all-trans-hexaprenyl-6-methoxy-3-methyl-1,4-benzoquinol + S-adenosyl-L-homocysteine  (cytosol)
   Genes: (C_australica_Contig_88_12_1) or (C_australica_Contig_18731_1_1 and C_australica_Contig_12729_1_1) or (C_australica_Contig_18731_1_1 and C_australica_Contig_12729_1_1 and C_australica_Contig_88_12_1)
Subsystem: ubiquinol-6 biosynthesis from 4-hydroxybenzoate (eukaryotic)

1. RXN-9017
   S-adenosyl-L-methionine + orcinol => H+ + 3-methoxy-5-hydroxytoluene + S-adenosyl-L-homocysteine  (cytosol)
   Genes: C_australica_Contig_449_6_6
Subsystem: 3,5-dimethoxytoluene biosynthesis

1. decaprenyl synthase
   (2E,6E)-farnesyl diphosphate + 7 3-methylbut-3-en-1-yl diphosphate => all-trans-decaprenyl diphosphate + 7 diphosphate  (cytosol)
   Genes: (C_australica_Contig_89_6_1) or (C_australica_Contig_2350_1_1)
Subsystem: all-trans-decaprenyl diphosphate biosynthesis

1. RXN-9140
   α-D-sedoheptulopyranose 7-phosphate => phosphate + 2-epi-5-epi-valiolone  (cytosol)
   Genes: C_australica_Contig_1520_1_1
Subsystem: validamycin biosynthesis

1. RXN-9140
   α-D-sedoheptulopyranose 7-phosphate => phosphate + 2-epi-5-epi-valiolone  (cytosol)
   Genes: C_australica_Contig_1520_1_1
Subsystem: gadusol biosynthesis

1. RXN-9190
   H+ + all-trans-heptaprenyl diphosphate + 1,4-dihydroxy-2-naphthoate => demethylmenaquinol-7 + diphosphate + CO2  (cytosol)
   Genes: C_australica_Contig_2815_1_1
Subsystem: menaquinol-7 biosynthesis

1. RXN-9204
   H+ + all-trans-nonaprenyl diphosphate + 1,4-dihydroxy-2-naphthoate => demethylmenaquinol-9 + diphosphate + CO2  (cytosol)
   Genes: C_australica_Contig_2815_1_1
Subsystem: demethylmenaquinol-9 biosynthesis

1. RXN-9217
   H+ + all-trans-hexaprenyl diphosphate + 1,4-dihydroxy-2-naphthoate => demethylmenaquinol-6 + diphosphate + CO2  (cytosol)
   Genes: C_australica_Contig_2815_1_1
Subsystem: demethylmenaquinol-6 biosynthesis I

1. RXN-9222
   all-trans-heptaprenyl diphosphate + 4-Hydroxybenzoate => 4-hydroxy-3-heptaprenylbenzoate + diphosphate  (cytosol)
   Genes: (C_australica_Contig_21208_1_1) or (C_australica_Contig_2133_2_1) or (C_australica_Contig_269_13_2)
2. 2-heptaprenyl-6-methoxy-1,4-benzoquinone methyltransferase
   S-adenosyl-L-methionine + 2-methoxy-6-all trans-heptaprenyl-1,4-benzoquinol => H+ + 6-methoxy-3-methyl-2-all-trans-heptaprenyl-1,4-benzoquinol + S-adenosyl-L-homocysteine  (cytosol)
   Genes: (C_australica_Contig_88_12_1) or (C_australica_Contig_18731_1_1 and C_australica_Contig_12729_1_1) or (C_australica_Contig_18731_1_1 and C_australica_Contig_12729_1_1 and C_australica_Contig_88_12_1)
Subsystem: ubiquinol-7 biosynthesis (eukaryotic)

1. RXN-9358
   all-trans-decaprenyl diphosphate + 1,4-dihydroxy-2-naphthoate + H+ => demethylmenaquinol-10 + diphosphate + CO2  (cytosol)
   Genes: C_australica_Contig_2815_1_1
Subsystem: menaquinol-10 biosynthesis

1. RXN-9359
   all-trans-undecaprenyl diphosphate + 1,4-dihydroxy-2-naphthoate + H+ => demethylmenaquinol-11 + diphosphate + CO2  (cytosol)
   Genes: C_australica_Contig_2815_1_1
Subsystem: menaquinol-11 biosynthesis

1. RXN-9360
   all-trans-dodecaprenyl diphosphate + 1,4-dihydroxy-2-naphthoate + H+ => demethylmenaquinol-12 + diphosphate + CO2  (cytosol)
   Genes: C_australica_Contig_2815_1_1
Subsystem: menaquinol-12 biosynthesis

1. RXN-9365
   1,4-dihydroxy-2-naphthoate + all-trans-tridecaprenyl diphosphate + H+ => demethylmenaquinol-13 + diphosphate + CO2  (cytosol)
   Genes: C_australica_Contig_2815_1_1
Subsystem: menaquinol-13 biosynthesis

1. RXN-9394
   (4R,7R)-4-isopropenyl-7-methyloxepan-2-one + H2O => H+ + (3R,6R)-6-hydroxy-3-isopropenylheptanoate  (cytosol)
   Genes: (C_australica_Contig_7380_1_1 and C_australica_Contig_15942_1_1) or (C_australica_Contig_7642_1_1) or (C_australica_Contig_12736_1_1) or (C_australica_Contig_532_2_1)
2. RXN-9436
   (3S,6R)-6-isopropenyl-3-methyloxepan-2-one + H2O => (5R)-6-hydroxy-5-isopropenyl-2-methylhexanoate + H+  (cytosol)
   Genes: (C_australica_Contig_7380_1_1 and C_australica_Contig_15942_1_1) or (C_australica_Contig_7642_1_1) or (C_australica_Contig_12736_1_1) or (C_australica_Contig_532_2_1)
Subsystem: (4R)-carveol and (4R)-dihydrocarveol degradation

1. RXN-9421
   (4S,7R)-4-isopropenyl-7-methyloxepan-2-one + H2O => H+ + (3S,6R)-6-hydroxy-3-isopropenyl-heptanoate  (cytosol)
   Genes: (C_australica_Contig_7380_1_1 and C_australica_Contig_15942_1_1) or (C_australica_Contig_7642_1_1) or (C_australica_Contig_12736_1_1) or (C_australica_Contig_532_2_1)
2. RXN-9432
   (3S,6S)-6-isopropenyl-3-methyloxepan-2-one + H2O => (5S)-6-hydroxy-5-isopropenyl-2-methylhexanoate + H+  (cytosol)
   Genes: (C_australica_Contig_7380_1_1 and C_australica_Contig_15942_1_1) or (C_australica_Contig_7642_1_1) or (C_australica_Contig_12736_1_1) or (C_australica_Contig_532_2_1)
Subsystem: (4S)-carveol and (4S)-dihydrocarveol degradation